Protein homeostasis > ubiquitin-proteasome system > N-degron pathways > Ac/N-degron pathway > Doa10 E3 ubiquitin ligase complex > E2 ubiquitin-conjugating component Ubc33/34
Oryza alta, MapMan bin assignment (PLAZA 5.0)

Identifier: 19.2.1.1.1.3
Parent bin: Protein homeostasis > ubiquitin-proteasome system > N-degron pathways > Ac/N-degron pathway > Doa10 E3 ubiquitin ligase complex

Genes assigned to this bin (2):
- GWHGAZTO086164
- GWHGAZTO037309
